Regulon: orange1.1g043617m.g targets
Species: Citrus sinensis
Database: PlantRegMap
Method: promoter scan with the factor's binding motif, no further support

Genes with the motif in their promoter (468):
orange1.1g000179m.g, orange1.1g000594m.g, orange1.1g000772m.g, orange1.1g000833m.g, orange1.1g001235m.g, orange1.1g001397m.g, orange1.1g001425m.g, orange1.1g001612m.g, orange1.1g001663m.g, orange1.1g001724m.g, orange1.1g001955m.g, orange1.1g002018m.g, orange1.1g002112m.g, orange1.1g002144m.g, orange1.1g002159m.g, orange1.1g002378m.g, orange1.1g002483m.g, orange1.1g002538m.g, orange1.1g002716m.g, orange1.1g002931m.g, orange1.1g003023m.g, orange1.1g003042m.g, orange1.1g003179m.g, orange1.1g003246m.g, orange1.1g003274m.g,
orange1.1g003600m.g, orange1.1g003620m.g, orange1.1g003653m.g, orange1.1g003821m.g, orange1.1g003832m.g, orange1.1g003954m.g, orange1.1g003955m.g, orange1.1g004064m.g, orange1.1g004205m.g, orange1.1g004232m.g, orange1.1g004369m.g, orange1.1g004573m.g, orange1.1g004663m.g, orange1.1g004703m.g, orange1.1g004762m.g, orange1.1g004993m.g, orange1.1g005367m.g, orange1.1g005406m.g, orange1.1g005610m.g, orange1.1g005649m.g, orange1.1g005928m.g, orange1.1g006063m.g, orange1.1g006235m.g, orange1.1g006376m.g, orange1.1g006450m.g,
orange1.1g006454m.g, orange1.1g006522m.g, orange1.1g006751m.g, orange1.1g006758m.g, orange1.1g006966m.g, orange1.1g006972m.g, orange1.1g007112m.g, orange1.1g007240m.g, orange1.1g007293m.g, orange1.1g007535m.g, orange1.1g007541m.g, orange1.1g007800m.g, orange1.1g007843m.g, orange1.1g007945m.g, orange1.1g008287m.g, orange1.1g008310m.g, orange1.1g008447m.g, orange1.1g008454m.g, orange1.1g008625m.g, orange1.1g009051m.g, orange1.1g009163m.g, orange1.1g009390m.g, orange1.1g009513m.g, orange1.1g009517m.g, orange1.1g009605m.g,
orange1.1g009607m.g, orange1.1g009642m.g, orange1.1g009644m.g, orange1.1g009747m.g, orange1.1g009754m.g, orange1.1g010050m.g, orange1.1g010150m.g, orange1.1g010434m.g, orange1.1g010593m.g, orange1.1g010763m.g, orange1.1g010918m.g, orange1.1g010944m.g, orange1.1g011068m.g, orange1.1g011093m.g, orange1.1g011218m.g, orange1.1g011249m.g, orange1.1g011288m.g, orange1.1g011487m.g, orange1.1g011493m.g, orange1.1g011528m.g, orange1.1g011625m.g, orange1.1g011819m.g, orange1.1g011857m.g, orange1.1g012103m.g, orange1.1g012117m.g,
orange1.1g012127m.g, orange1.1g012385m.g, orange1.1g012494m.g, orange1.1g012579m.g, orange1.1g012606m.g, orange1.1g012637m.g, orange1.1g012747m.g, orange1.1g013224m.g, orange1.1g013240m.g, orange1.1g013401m.g, orange1.1g013439m.g, orange1.1g013556m.g, orange1.1g013767m.g, orange1.1g013861m.g, orange1.1g013897m.g, orange1.1g013981m.g, orange1.1g014007m.g, orange1.1g014180m.g, orange1.1g014189m.g, orange1.1g014230m.g, orange1.1g014312m.g, orange1.1g014548m.g, orange1.1g014638m.g, orange1.1g014794m.g, orange1.1g014823m.g,
orange1.1g015076m.g, orange1.1g015362m.g, orange1.1g015434m.g, orange1.1g015547m.g, orange1.1g015633m.g, orange1.1g015708m.g, orange1.1g015728m.g, orange1.1g015767m.g, orange1.1g015768m.g, orange1.1g015989m.g, orange1.1g016134m.g, orange1.1g016560m.g, orange1.1g016596m.g, orange1.1g016597m.g, orange1.1g016803m.g, orange1.1g016864m.g, orange1.1g016869m.g, orange1.1g016891m.g, orange1.1g017608m.g, orange1.1g017738m.g, orange1.1g017772m.g, orange1.1g018221m.g, orange1.1g018613m.g, orange1.1g018747m.g, orange1.1g018825m.g,
orange1.1g018992m.g, orange1.1g019038m.g, orange1.1g019184m.g, orange1.1g019335m.g, orange1.1g019375m.g, orange1.1g019394m.g, orange1.1g019458m.g, orange1.1g019606m.g, orange1.1g020354m.g, orange1.1g020410m.g, orange1.1g020465m.g, orange1.1g020645m.g, orange1.1g020697m.g, orange1.1g020952m.g, orange1.1g021082m.g, orange1.1g021146m.g, orange1.1g021158m.g, orange1.1g021693m.g, orange1.1g021708m.g, orange1.1g021733m.g, orange1.1g021746m.g, orange1.1g021802m.g, orange1.1g021866m.g, orange1.1g021911m.g, orange1.1g022177m.g,
orange1.1g023060m.g, orange1.1g023271m.g, orange1.1g023278m.g, orange1.1g023386m.g, orange1.1g023688m.g, orange1.1g023693m.g, orange1.1g023823m.g, orange1.1g023861m.g, orange1.1g023966m.g, orange1.1g024438m.g, orange1.1g024627m.g, orange1.1g024771m.g, orange1.1g024818m.g, orange1.1g025055m.g, orange1.1g025084m.g, orange1.1g025306m.g, orange1.1g025413m.g, orange1.1g025508m.g, orange1.1g025723m.g, orange1.1g025800m.g, orange1.1g025929m.g, orange1.1g026012m.g, orange1.1g026424m.g, orange1.1g026453m.g, orange1.1g026606m.g,
orange1.1g026746m.g, orange1.1g026898m.g, orange1.1g026914m.g, orange1.1g027062m.g, orange1.1g027377m.g, orange1.1g027564m.g, orange1.1g027945m.g, orange1.1g028072m.g, orange1.1g028138m.g, orange1.1g028305m.g, orange1.1g028362m.g, orange1.1g028728m.g, orange1.1g028860m.g, orange1.1g029005m.g, orange1.1g029104m.g, orange1.1g029554m.g, orange1.1g029559m.g, orange1.1g029591m.g, orange1.1g029866m.g, orange1.1g029954m.g, orange1.1g030101m.g, orange1.1g030102m.g, orange1.1g030163m.g, orange1.1g030245m.g, orange1.1g030304m.g,
orange1.1g030333m.g, orange1.1g030338m.g, orange1.1g030659m.g, orange1.1g030833m.g, orange1.1g030894m.g, orange1.1g030983m.g, orange1.1g031040m.g, orange1.1g031320m.g, orange1.1g031348m.g, orange1.1g031417m.g, orange1.1g031572m.g, orange1.1g031664m.g, orange1.1g031693m.g, orange1.1g031786m.g, orange1.1g031821m.g, orange1.1g031903m.g, orange1.1g032319m.g, orange1.1g032422m.g, orange1.1g032443m.g, orange1.1g032717m.g, orange1.1g032847m.g, orange1.1g032948m.g, orange1.1g033223m.g, orange1.1g033340m.g, orange1.1g033513m.g,
orange1.1g033615m.g, orange1.1g033661m.g, orange1.1g033782m.g, orange1.1g033885m.g, orange1.1g034055m.g, orange1.1g034128m.g, orange1.1g034135m.g, orange1.1g034265m.g, orange1.1g034280m.g, orange1.1g034400m.g, orange1.1g034442m.g, orange1.1g034565m.g, orange1.1g034665m.g, orange1.1g034756m.g, orange1.1g034783m.g, orange1.1g034827m.g, orange1.1g034951m.g, orange1.1g034961m.g, orange1.1g035075m.g, orange1.1g035101m.g, orange1.1g035114m.g, orange1.1g035157m.g, orange1.1g035192m.g, orange1.1g035198m.g, orange1.1g035230m.g,
orange1.1g035306m.g, orange1.1g035368m.g, orange1.1g035371m.g, orange1.1g035434m.g, orange1.1g035567m.g, orange1.1g035572m.g, orange1.1g035673m.g, orange1.1g035702m.g, orange1.1g035803m.g, orange1.1g035834m.g, orange1.1g035871m.g, orange1.1g035911m.g, orange1.1g035984m.g, orange1.1g035988m.g, orange1.1g036008m.g, orange1.1g036024m.g, orange1.1g036087m.g, orange1.1g036154m.g, orange1.1g036310m.g, orange1.1g036321m.g, orange1.1g036425m.g, orange1.1g036436m.g, orange1.1g036490m.g, orange1.1g036537m.g, orange1.1g036591m.g,
orange1.1g036730m.g, orange1.1g036857m.g, orange1.1g036922m.g, orange1.1g036936m.g, orange1.1g036943m.g, orange1.1g037037m.g, orange1.1g037096m.g, orange1.1g037140m.g, orange1.1g037540m.g, orange1.1g037639m.g, orange1.1g037663m.g, orange1.1g037672m.g, orange1.1g037757m.g, orange1.1g037821m.g, orange1.1g037854m.g, orange1.1g037919m.g, orange1.1g037956m.g, orange1.1g037969m.g, orange1.1g038018m.g, orange1.1g038058m.g, orange1.1g038104m.g, orange1.1g038129m.g, orange1.1g038256m.g, orange1.1g038315m.g, orange1.1g038326m.g,
orange1.1g038492m.g, orange1.1g038518m.g, orange1.1g038562m.g, orange1.1g038652m.g, orange1.1g038657m.g, orange1.1g038908m.g, orange1.1g038935m.g, orange1.1g038965m.g, orange1.1g039263m.g, orange1.1g039290m.g, orange1.1g039300m.g, orange1.1g039344m.g, orange1.1g039388m.g, orange1.1g039495m.g, orange1.1g039511m.g, orange1.1g039549m.g, orange1.1g039735m.g, orange1.1g039801m.g, orange1.1g039894m.g, orange1.1g039948m.g, orange1.1g040031m.g, orange1.1g040194m.g, orange1.1g040219m.g, orange1.1g040225m.g, orange1.1g040255m.g,
orange1.1g040333m.g, orange1.1g040391m.g, orange1.1g040490m.g, orange1.1g040543m.g, orange1.1g040713m.g, orange1.1g040748m.g, orange1.1g040770m.g, orange1.1g040826m.g, orange1.1g041009m.g, orange1.1g041034m.g, orange1.1g041115m.g, orange1.1g041266m.g, orange1.1g041305m.g, orange1.1g041317m.g, orange1.1g041467m.g, orange1.1g041492m.g, orange1.1g041559m.g, orange1.1g041627m.g, orange1.1g042081m.g, orange1.1g042165m.g, orange1.1g042242m.g, orange1.1g042295m.g, orange1.1g042350m.g, orange1.1g042437m.g, orange1.1g042450m.g,
orange1.1g042479m.g, orange1.1g042511m.g, orange1.1g042645m.g, orange1.1g042686m.g, orange1.1g042698m.g, orange1.1g042766m.g, orange1.1g042792m.g, orange1.1g042806m.g, orange1.1g042856m.g, orange1.1g042860m.g, orange1.1g042966m.g, orange1.1g042971m.g, orange1.1g043058m.g, orange1.1g043095m.g, orange1.1g043136m.g, orange1.1g043239m.g, orange1.1g043270m.g, orange1.1g043334m.g, orange1.1g043530m.g, orange1.1g043690m.g, orange1.1g043703m.g, orange1.1g043728m.g, orange1.1g043760m.g, orange1.1g043764m.g, orange1.1g043871m.g,
orange1.1g043915m.g, orange1.1g043932m.g, orange1.1g043944m.g, orange1.1g044106m.g, orange1.1g044109m.g, orange1.1g044200m.g, orange1.1g044306m.g, orange1.1g044336m.g, orange1.1g044365m.g, orange1.1g044433m.g, orange1.1g044562m.g, orange1.1g044682m.g, orange1.1g044737m.g, orange1.1g044793m.g, orange1.1g044845m.g, orange1.1g044903m.g, orange1.1g044904m.g, orange1.1g044989m.g, orange1.1g045017m.g, orange1.1g045082m.g, orange1.1g045099m.g, orange1.1g045106m.g, orange1.1g045143m.g, orange1.1g045150m.g, orange1.1g045175m.g,
orange1.1g045196m.g, orange1.1g045251m.g, orange1.1g045672m.g, orange1.1g045681m.g, orange1.1g045695m.g, orange1.1g045721m.g, orange1.1g046071m.g, orange1.1g046193m.g, orange1.1g046552m.g, orange1.1g046563m.g, orange1.1g046777m.g, orange1.1g046869m.g, orange1.1g046884m.g, orange1.1g046958m.g, orange1.1g047049m.g, orange1.1g047100m.g, orange1.1g047169m.g, orange1.1g047316m.g, orange1.1g047341m.g, orange1.1g047356m.g, orange1.1g047381m.g, orange1.1g047424m.g, orange1.1g047447m.g, orange1.1g047594m.g, orange1.1g047685m.g,
orange1.1g047686m.g, orange1.1g047826m.g, orange1.1g047833m.g, orange1.1g047903m.g, orange1.1g047964m.g, orange1.1g047979m.g, orange1.1g047995m.g, orange1.1g048142m.g, orange1.1g048185m.g, orange1.1g048276m.g, orange1.1g048277m.g, orange1.1g048431m.g, orange1.1g048439m.g, orange1.1g048445m.g, orange1.1g048624m.g, orange1.1g048649m.g, orange1.1g048658m.g, orange1.1g048729m.g
